# Co-factor and vitamine metabolism > riboflavin > GTP cyclohydrolase II

Organism: Chlamydomonas reinhardtii
Source: MapMan bin assignment (MapMan 3, JGI v5.5)

Genes assigned to this bin (1):
- CHLRE_09g393900v5 (uncharacterized protein)

Identifier: 18.3.1
Parent bin: Co-factor and vitamine metabolism > riboflavin
